MapMan bin: RNA processing > pre-mRNA splicing > spliceosome-associated non-snRNP factor activities > SMU splicing factor complex > component SMU1
Species: Selaginella moellendorffii
Database: MapMan bin assignment (PLAZA 5.0)
Identifier: 16.2.6.10.1
Parent bin: RNA processing > pre-mRNA splicing > spliceosome-associated non-snRNP factor activities > SMU splicing factor complex

Genes assigned to this bin (1):
- SMO119G0417
